# D-Amino acid metabolism - Halorussus salilacus
KEGG pathway hayc00470
Organism: Halorussus salilacus (Prokaryotes > Archaea > Methanobacteriota > Halorussus)
Projected from a reference pathway through KEGG orthologs, so not all of it need apply to this organism.
Class: Metabolism > Metabolism of other amino acids

Reactions
- D-Glutamine => D-Glutamate. D-Glutamine + H2O <=> D-Glutamate + Ammonia (R01579, EC 3.5.1.2). Catalysed by phosphoribosylformylglycinamidine synthase subunit PurQ / glutaminase: purQ (NGM10_11420).
- D-Glutamate => N-Acetyl-D-glutamate. D-Glutamate + Acetyl-CoA <=> N-Acetyl-D-glutamate + CoA (R13096, EC 2.3.1.-). Catalysed by D-glutamate N-acetyltransferase: NGM10_12260.
- N-Acetyl-D-glutamate <=> N-Acetyl-L-glutamate (R13097, EC 5.1.1.25). Catalysed by L-Ala-D/L-Glu epimerase / N-acetyl-D-glutamate racemase: NGM10_12265.
- LL-2,6-Diaminoheptanedioate <=> meso-2,6-Diaminoheptanedioate (R02735, EC 5.1.1.7). Catalysed by diaminopimelate epimerase: dapF (NGM10_04670).
- meso-2,6-Diaminoheptanedioate => L-Lysine. meso-2,6-Diaminoheptanedioate <=> L-Lysine + CO2 (R00451, EC 4.1.1.20). Catalysed by diaminopimelate decarboxylase: lysA (NGM10_04675).
